Organism: Rugamonas rivuli. Proteins placed by automatic annotation (unreviewed entries).

Member: 3-deoxy-8-phosphooctulonate synthase (EC 2.5.1.55). Genes: kdsA (GEV01_05580, A0A843S9V5)
  D-arabinose 5-phosphate + phosphoenolpyruvate + H2O = 3-deoxy-alpha-D-manno-2-octulosonate-8-phosphate + phosphate [RHEA:14053]

Pathway: lipopolysaccharide biosynthesis (bacterial outer membrane biogenesis) in Rugamonas rivuli.
